A KEGG organism pathway
Organism: Streptomyces mobaraensis (Prokaryotes > Bacteria > Actinomycetota > Streptomyces)
Genes are placed on KEGG's reference pathway by orthology. The organism may not use every step.
Only part of this genome's gene assignments is listed here.

[Genes]
* orn (J7W19_11410): oligoribonuclease [K13288; EC 3.1.-.-]

This pathway is Ribosome biogenesis in eukaryotes - Streptomyces mobaraensis.
KEGG pathway smob03008
Class: Genetic Information Processing > Translation
